# Vesicle trafficking > exocytic trafficking > exocytosis regulation > Exocyst-associated SCD complex > component SCD1

Organism: Tripterygium wilfordii
Source: MapMan bin assignment (PLAZA 5.0)

Genes assigned to this bin (1):
- TWI81G0419

Identifier: 22.5.2.1.1
Parent bin: Vesicle trafficking > exocytic trafficking > exocytosis regulation > Exocyst-associated SCD complex
